Urea degradation in Stutzerimonas nosocomialis

Class: Nitrogen metabolism. Proteins placed by automatic annotation (unreviewed entries).

Sub-pathway: CO(2) and NH(3) from urea (urease route)
Step 1 of 1: urease (EC 3.5.1.5). Genes: ureA (DN820_18275, A0A5R9QA90), ureB (DN820_18290, A0A5R9QA92), ureC (DN820_18295, A0A5R9QAL7)
  urea + 2 H2O + H(+) = hydrogencarbonate + 2 NH4(+) [RHEA:20557]
